Multiple Carboxylase Deficiency, Neonatal or Early Onset Form (SMP0120847, PW122108)

Organism: Rattus norvegicus
Category: Metabolite Pathway / Disease
Propagated by homology from SMP0000564

Summary:
Holocarboxylase synthetase deficiency also called Multiple Carboxylase Deficiency, Neonatal or Early Onset Form, is a rare inborn error of metabolism (IEM) and autosomal recessive disorder of either mutations in the BTD gene or the HLCS gene. The BTD gene encodes for biotinidase and the HLCS gene encodes for holocarboxylase synthetase. This disorder is classified as a multiple carboxylase deficiency, a group of disorders characterized by impaired activity of enzymes dependent on biotin. Symptoms of holocarboxylase synthetase deficiency typically appear within the first few months of life, and include difficulty feeding, breathing problems, a skin rash, hair loss, and lethargy. Treatment using biotin supplements if immediate and lifelong can be effective in preventing many complications and managing the disorder. However, if left untreated the disorder can lead to delayed development, seizures, and coma.

Reactions:
1. Transport: Biocytin [Cytoplasm] => Biocytin [Extracellular Space]
2. Biocytin + Water => Biotin + L-Lysine; catalysed by Biotinidase (Btd); EC 3.5.1.12; in Extracellular Space
3. Transport: Biotin [Extracellular Space] => Biotin [Cytoplasm]
4. Biotin + Adenosine triphosphate => Biotinyl-5'-AMP + Pyrophosphate; catalysed by Holocarboxylase synthetase (Hlcs); in Cytoplasm
5. Biotinyl-5'-AMP => Biotin-Carboxyl Carrying Protein (ACACB); catalysed by Holocarboxylase synthetase (Hlcs); in Cytoplasm
6. Biotin-Carboxyl Carrying Protein (ACACB) => Biocytin; catalysed by RCG42279 (Spcs1); EC 3.4.-.-; in Endoplasmic Reticulum

Linked pathways:
Lysine Degradation (SMP0000037) via L-Lysine

Proteins:
Biotin-Carboxyl Carrying Protein (ACACB, O00763); Holocarboxylase synthetase (Hlcs, D4AA38); RCG42279 (Spcs1, D3ZFK5); Biotinidase (Btd, Q5FVF9)

Metabolites:
Adenosine triphosphate; Biocytin; Biotin; Biotinyl-5'-AMP; L-Lysine; Pyrophosphate; Water

References:
PMID 9350481, PMID 15057822, PMID 15489334, PMID 15632090